A KEGG organism pathway
Organism: Sphingomonas naphthae (Prokaryotes > Bacteria > Alphaproteobacteria > Sphingomonas)
The steps and any description are KEGG's general ones. This genome's genes are matched to them by orthology.

## Interactions and regulation (reference wiring, genes placed by orthology)
PQ455_04895 [cheA] activates PQ455_04905 [cheY] and cheB by phosphorylation.
cheB activates and inhibits PQ455_04815 [mcp]/PQ455_09800 [mcp]/PQ455_20365 [mcp] by demethylation.
PQ455_04815 [mcp]/PQ455_09800 [mcp]/PQ455_20365 [mcp] activates the complex of PQ455_04900 [cheW] + PQ455_04895 [cheA].
PQ455_04905 [cheY] acts indirectly on the complex of fliN + PQ455_14865 [fliM] + fliG.
The complex of fliN + PQ455_14865 [fliM] + fliG acts indirectly on the complex of motA/PQ455_18840 [motA] + PQ455_03975 [motB].
PQ455_04915 [cheR] activates and inhibits PQ455_04815 [mcp]/PQ455_09800 [mcp]/PQ455_20365 [mcp] by methylation.
fliN inhibits PQ455_04905 [cheY] by dephosphorylation.

## Genes
PQ455_04815: methyl-accepting chemotaxis protein [K03406]
PQ455_09800: methyl-accepting chemotaxis protein [K03406]
PQ455_20365: methyl-accepting chemotaxis protein [K03406]
PQ455_04895: chemotaxis protein CheW [K03407; EC 2.7.13.3]
PQ455_04900: chemotaxis protein CheW [K03408]
PQ455_04905: response regulator [K03413]
cheB (PQ455_04910): chemotaxis-specific protein-glutamate methyltransferase CheB [K03412; EC 3.1.1.61, 3.5.1.44]
PQ455_04915: protein-glutamate O-methyltransferase CheR [K00575; EC 2.1.1.80]
fliG (PQ455_14835): flagellar motor switch protein FliG [K02410]
PQ455_14865: FliM/FliN family flagellar motor switch protein [K02416]
fliN (PQ455_14870): flagellar motor switch protein FliN [K02417]
motA (PQ455_03965): flagellar motor stator protein MotA [K02556]
PQ455_18840: MotA/TolQ/ExbB proton channel family protein [K02556]
PQ455_03975: flagellar motor protein MotB [K02557]

The pathway described above: Bacterial chemotaxis - Sphingomonas naphthae
KEGG pathway snap02030
Class: Cellular Processes > Cell motility
